L-lysine biosynthesis via DAP pathway in Nocardia amikacinitolerans

Class: Amino-acid biosynthesis. Proteins placed by automatic annotation (unreviewed entries).

Sub-pathway: (S)-tetrahydrodipicolinate from L-aspartate
Step 1 of 4: aspartate kinase (EC 2.7.2.4). Genes: SAMN04244553_5825 (A0A285LV73)
  L-aspartate + ATP = 4-phospho-L-aspartate + ADP [RHEA:23776]
Step 2 of 4: aspartate-semialdehyde dehydrogenase (EC 1.2.1.11). Genes: asd (SAMN04244553_5826, A0A285LVE3)
  L-aspartate 4-semialdehyde + phosphate + NADP(+) = 4-phospho-L-aspartate + NADPH + H(+) [RHEA:24284]
Step 3 of 4: 4-hydroxy-tetrahydrodipicolinate synthase (EC 4.3.3.7). Genes: dapA (SAMN04244553_0765, A0A285KXT4), dapA (SAMN04244553_5725, A0A285LV13)
  L-aspartate 4-semialdehyde + pyruvate = (2S,4S)-4-hydroxy-2,3,4,5-tetrahydrodipicolinate + H2O + H(+) [RHEA:34171]
Step 4 of 4: 4-hydroxy-tetrahydrodipicolinate reductase (EC 1.17.1.8). Genes: dapB (SAMN04244553_5715, A0A285LUZ1)
  (S)-2,3,4,5-tetrahydrodipicolinate + NADP(+) + H2O = (2S,4S)-4-hydroxy-2,3,4,5-tetrahydrodipicolinate + NADPH + H(+) [RHEA:35331]
  (S)-2,3,4,5-tetrahydrodipicolinate + NAD(+) + H2O = (2S,4S)-4-hydroxy-2,3,4,5-tetrahydrodipicolinate + NADH + H(+) [RHEA:35323]

Sub-pathway: LL-2,6-diaminopimelate from (S)-tetrahydrodipicolinate (succinylase route)
Step 1 of 3: 2,3,4,5-tetrahydropyridine-2,6-dicarboxylate N-succinyltransferase (EC 2.3.1.117). Genes: dapD (SAMN04244553_2317, A0A285L728)
  (S)-2,3,4,5-tetrahydrodipicolinate + succinyl-CoA + H2O = (S)-2-succinylamino-6-oxoheptanedioate + CoA [RHEA:17325]

Sub-pathway: DL-2,6-diaminopimelate from LL-2,6-diaminopimelate
Step 1 of 1: diaminopimelate epimerase (EC 5.1.1.7). Genes: dapF (SAMN04244553_5785, A0A285LVA6)
  (2S,6S)-2,6-diaminopimelate = meso-2,6-diaminopimelate [RHEA:15393]

Sub-pathway: L-lysine from DL-2,6-diaminopimelate
Step 1 of 1: diaminopimelate decarboxylase (EC 4.1.1.20). Genes: lysA (SAMN04244553_3313, A0A285LCH2), lysA (SAMN04244553_5200, A0A285LTG5)
  meso-2,6-diaminopimelate + H(+) = L-lysine + CO2 [RHEA:15101]
